Amino acids and related molecules in Methylocaldum szegediense O 12
Subsystem of EMBL GEMs Methylocaldum szegediense O 12, a genome-scale metabolic model of Methylocaldum szegediense O 12. It holds 9 reactions and 5 genes.
The model file names no subsystems; reactions are grouped by the subsystem or pathway that their identifiers have in BiGG, VMH, KEGG or MetaCyc, so a group may be only a fragment of its pathway.

1. Tetrahydrodipicolinate acetyltransferase, EC 2.3.1.-, 2.3.1.89
   Acetyl-CoA + H2O + 2,3,4,5-Tetrahydrodipicolinate => Coenzyme A + N Acetyl L 2 amino 6 oxopimelate  (cytosol)
   Genes: WP_026608982.1

2. Acetyl L L diaminopimelate aminotransferase
   L-Glutamate + N Acetyl L 2 amino 6 oxopimelate => 2-Oxoglutarate + N6 Acetyl LL 2 6 diaminopimelate  (cytosol)
   Genes: WP_026610977.1

3. N6 acetyl LL 2 6 diaminoheptanedioate amidohydrolase
   H2O + N6 Acetyl LL 2 6 diaminopimelate <=> LL-2,6-Diaminoheptanedioate + Acetate  (cytosol)

4. Ornithine transaminase, EC 2.6.1.13
   2-Oxoglutarate + L Ornithine => L-Glutamate + L-Glutamate 5-semialdehyde  (cytosol)
   Genes: WP_026608813.1

5. Histidinol phosphate transaminase, EC 2.6.1.9
   L-Glutamate + 3-(Imidazol-4-yl)-2-oxopropyl phosphate => 2-Oxoglutarate + H+ + L-Histidinol phosphate  (cytosol)
   Genes: WP_026609134.1

6. 5 deoxyribos 5 ylhomocysteinase, EC 4.4.1.21
   H2O + S-Ribosyl-L-homocysteine => L-Homocysteine + D-Ribose  (cytosol)

7. O succinylhomoserine lyase  methanethiol, EC 4.2.99.9
   O-Succinyl-L-homoserine + Methanethiol => H+ + L-Methionine + Succinate  (cytosol)

8. L methionine R oxide  H2O2
   Hydrogen peroxide + L-Methionine => H2O + L methionine R oxide  (cytosol)
   Genes: WP_084161819.1

9. L methionine R oxide reductase  trdrd
   Reduced thioredoxin + L methionine R oxide => H2O + L-Methionine + Oxidized thioredoxin  (cytosol)
   Genes: WP_084161819.1

Genes: WP_026608982.1, WP_026610977.1, WP_026609134.1, WP_084161819.1, WP_026608813.1